L-histidine degradation into L-glutamate in Kocuria rhizophila DC2201

Class: Amino-acid degradation. Proteins placed by automatic annotation (unreviewed entries).

Sub-pathway: N-formimidoyl-L-glutamate from L-histidine
Step 1 of 3: histidine ammonia-lyase (EC 4.3.1.3). Genes: hutH (KRH_22980, B2GIW8)
  L-histidine = trans-urocanate + NH4(+) [RHEA:21232]
Step 2 of 3: urocanate hydratase (EC 4.2.1.49). Genes: hutU (KRH_22950, B2GIW5)
  4-imidazolone-5-propanoate = trans-urocanate + H2O [RHEA:13101]
Step 3 of 3: imidazolonepropionase (EC 3.5.2.7). Genes: hutI (KRH_22960, B2GIW6)
  4-imidazolone-5-propanoate + H2O = N-formimidoyl-L-glutamate [RHEA:23660]

Sub-pathway: L-glutamate from N-formimidoyl-L-glutamate (hydrolase route)
Step 1 of 1: formimidoylglutamase (EC 3.5.3.8). Genes: hutG (KRH_22920, B2GIW2)
  N-formimidoyl-L-glutamate + H2O = formamide + L-glutamate [RHEA:22492]
